Organism: Quercus lobata
Source: MapMan bin assignment (PLAZA 5.0)

Genes assigned to this bin (1):
- FLN1 (fructokinase-like 1)

MapMan bin: RNA biosynthesis > organelle machinery > RNA polymerase activities > plastid-encoded RNA polymerase (PEP) complex > essential co-factor components > component PAP6/FLN1
Identifier: 15.6.1.2.2.6
Parent bin: RNA biosynthesis > organelle machinery > RNA polymerase activities > plastid-encoded RNA polymerase (PEP) complex > essential co-factor components
